# Base excision repair - Frankia casuarinae
KEGG pathway fra03410
Organism: Frankia casuarinae (Prokaryotes > Bacteria > Actinomycetota > Frankia)
Projected from a reference pathway through KEGG orthologs, so not all of it need apply to this organism.
Class: Genetic Information Processing > Replication and repair

Base excision repair (BER) is the predominant DNA damage repair pathway for the processing of small base lesions, derived from oxidation and alkylation damages. BER is normally defined as DNA repair initiated by lesion-specific DNA glycosylases and completed by either of the two sub-pathways: short-patch BER where only one nucleotide is replaced and long-patch BER where 2-13 nucleotides are replaced. Each sub-pathway of BER relies on the formation of protein complexes that assemble at the site of the DNA lesion and facilitate repair in a coordinated fashion. This process of complex formation appears to provide an increase in specificity and efficiency to the BER pathway, thereby facilitating the maintenance of genome integrity by preventing the accumulation of highly toxic repair intermediates.

Genes:
Francci3_4289: putative Endonuclease III [K10773; EC 3.2.2.-, 4.2.99.18]
Francci3_4260: HhH-GPD [K03575; EC 3.2.2.31]
Francci3_3167: DNA-3-methyladenine glycosylase [K03652; EC 3.2.2.21]
Francci3_3600: DNA-(apurinic or apyrimidinic site) lyase [K10563; EC 3.2.2.23, 4.2.99.18]
Francci3_2893: hypothetical protein [K01247; EC 3.2.2.21]
Francci3_0687: DNA-3-methyladenine glycosylase I [K01246; EC 3.2.2.20]
Francci3_0576: G/U mismatch-specific uracil-DNA glycosylase [K03649; EC 3.2.2.28]
Francci3_3919: Uracil-DNA glycosylase superfamily [K21929; EC 3.2.2.27]
Francci3_0075: phage SPO1 DNA polymerase-related protein [K21929; EC 3.2.2.27]
Francci3_1180: Exodeoxyribonuclease III [K01142; EC 3.1.11.2]
Francci3_1800: Endonuclease/exonuclease/phosphatase [K01142; EC 3.1.11.2]
Francci3_1621: DNA polymerase I [K02335; EC 2.7.7.7]
Francci3_3647: DNA ligase, NAD-dependent [K01972; EC 6.5.1.2]
